Organism: Dissulfuribacter thermophilus. Proteins placed by automatic annotation (unreviewed entries).

Sub-pathway: 3-deoxy-D-manno-octulosonate from D-ribulose 5-phosphate
Step 2 of 3: 3-deoxy-8-phosphooctulonate synthase (EC 2.5.1.55). Genes: kdsA (DBT_2087, A0A1B9F3Z6)
  D-arabinose 5-phosphate + phosphoenolpyruvate + H2O = 3-deoxy-alpha-D-manno-2-octulosonate-8-phosphate + phosphate [RHEA:14053]

Pathway: 3-deoxy-D-manno-octulosonate biosynthesis (carbohydrate biosynthesis) in Dissulfuribacter thermophilus.
